L-arginine biosynthesis in Moritella yayanosii

Class: Amino-acid biosynthesis. Proteins placed by automatic annotation (unreviewed entries).

Sub-pathway: N(2)-acetyl-L-ornithine from L-glutamate
Step 1 of 4: amino-acid N-acetyltransferase (EC 2.3.1.1). Genes: argA (MORIYA_0294, A0A330LK49)
  L-glutamate + acetyl-CoA = N-acetyl-L-glutamate + CoA + H(+) [RHEA:24292]
Step 2 of 4: acetylglutamate kinase (EC 2.7.2.8). Genes: argB (MORIYA_2836, A0A330LR33)
  N-acetyl-L-glutamate + ATP = N-acetyl-L-glutamyl 5-phosphate + ADP [RHEA:14629]
Step 3 of 4: N-acetyl-gamma-glutamyl-phosphate reductase (EC 1.2.1.38). Genes: argC (MORIYA_2837, A0A330LTK5)
  N-acetyl-L-glutamate 5-semialdehyde + phosphate + NADP(+) = N-acetyl-L-glutamyl 5-phosphate + NADPH + H(+) [RHEA:21588]
Step 4 of 4: acetylornithine transaminase (EC 2.6.1.11). Genes: argD (MORIYA_2654, A0A330LQJ1)
  N(2)-acetyl-L-ornithine + 2-oxoglutarate = N-acetyl-L-glutamate 5-semialdehyde + L-glutamate [RHEA:18049]

Sub-pathway: carbamoyl phosphate from bicarbonate
Step 1 of 1: carbamoyl-phosphate synthase (glutamine-hydrolyzing) (EC 6.3.5.5). Genes: carA (MORIYA_2125, A0A330LPH5)
  hydrogencarbonate + L-glutamine + 2 ATP + H2O = carbamoyl phosphate + L-glutamate + 2 ADP + phosphate + 2 H(+) [RHEA:18633]
  L-glutamine + H2O = L-glutamate + NH4(+) [RHEA:15889]
Step 1 of 1: carbamoyl-phosphate synthase (glutamine-hydrolyzing) (EC 6.3.5.5); carbamoyl-phosphate synthase (ammonia) (EC 6.3.4.16). Genes: carB (MORIYA_2124, A0A330LQ81)
  hydrogencarbonate + L-glutamine + 2 ATP + H2O = carbamoyl phosphate + L-glutamate + 2 ADP + phosphate + 2 H(+) [RHEA:18633]
  hydrogencarbonate + NH4(+) + 2 ATP = carbamoyl phosphate + 2 ADP + phosphate + 2 H(+) [RHEA:18029]

Sub-pathway: L-arginine from L-ornithine and carbamoyl phosphate
Step 2 of 3: argininosuccinate synthase (EC 6.3.4.5). Genes: argG (MORIYA_2834, A0A330LTZ9)
  L-citrulline + L-aspartate + ATP = 2-(N(omega)-L-arginino)succinate + AMP + diphosphate + H(+) [RHEA:10932]
Step 3 of 3: argininosuccinate lyase (EC 4.3.2.1); amino-acid N-acetyltransferase (EC 2.3.1.1). Genes: argHA (MORIYA_2833, A0A330LQR7)
  2-(N(omega)-L-arginino)succinate = fumarate + L-arginine [RHEA:24020]
  L-glutamate + acetyl-CoA = N-acetyl-L-glutamate + CoA + H(+) [RHEA:24292]

Not placed at a step:
Other members. Genes: argR (MORIYA_3416, A0A330LV21)
